Riboflavin biosynthesis in Micromonospora lupini str. Lupac 08

Class: Cofactor biosynthesis. Proteins placed by automatic annotation (unreviewed entries).

Sub-pathway: 2-hydroxy-3-oxobutyl phosphate from D-ribulose 5-phosphate
Step 1 of 1: 3,4-dihydroxy-2-butanone-4-phosphate synthase (EC 4.1.99.12); GTP cyclohydrolase II (EC 3.5.4.25). Genes: ribBA (MILUP08_42546, I0L1C5)
  D-ribulose 5-phosphate = (2S)-2-hydroxy-3-oxobutyl phosphate + formate + H(+) [RHEA:18457]
  GTP + 4 H2O = 2,5-diamino-6-hydroxy-4-(5-phosphoribosylamino)-pyrimidine + formate + 2 phosphate + 3 H(+) [RHEA:23704]

Sub-pathway: 5-amino-6-(D-ribitylamino)uracil from GTP
Step 1 of 4: GTP cyclohydrolase II (EC 3.5.4.25). Genes: ribA (MILUP08_44094, I0L5S9)
  GTP + 4 H2O = 2,5-diamino-6-hydroxy-4-(5-phosphoribosylamino)-pyrimidine + formate + 2 phosphate + 3 H(+) [RHEA:23704]
Step 2 of 4: diaminohydroxyphosphoribosylaminopyrimidine deaminase (EC 3.5.4.26); 5-amino-6-(5-phosphoribosylamino)uracil reductase (EC 1.1.1.193). Genes: ribD (MILUP08_42543, I0L1C2)
  2,5-diamino-6-hydroxy-4-(5-phosphoribosylamino)-pyrimidine + H2O + H(+) = 5-amino-6-(5-phospho-D-ribosylamino)uracil + NH4(+) [RHEA:21868]
  5-amino-6-(5-phospho-D-ribitylamino)uracil + NADP(+) = 5-amino-6-(5-phospho-D-ribosylamino)uracil + NADPH + H(+) [RHEA:17845]

Sub-pathway: riboflavin from 2-hydroxy-3-oxobutyl phosphate and 5-amino-6-(D-ribitylamino)uracil
Step 1 of 2: 6,7-dimethyl-8-ribityllumazine synthase (EC 2.5.1.78). Genes: ribH (MILUP08_42547, I0L1C6)
  (2S)-2-hydroxy-3-oxobutyl phosphate + 5-amino-6-(D-ribitylamino)uracil = 6,7-dimethyl-8-(1-D-ribityl)lumazine + phosphate + 2 H2O + H(+) [RHEA:26152]
